Urate degradation in Rhodotorula taiwanensis

Class: Purine metabolism. Proteins placed by automatic annotation (unreviewed entries).

Sub-pathway: (S)-allantoin from urate
Step 1 of 3: factor independent urate hydroxylase (EC 1.7.3.3). Genes: BMF94_5416 (A0A2S5B442)
  urate + O2 + H2O = 5-hydroxyisourate + H2O2 [RHEA:21368]
